2-deoxy-D-ribose 1-phosphate degradation in Clostridium carboxidivorans P7

Class: Carbohydrate degradation. Proteins placed by automatic annotation (unreviewed entries).

Sub-pathway: D-glyceraldehyde 3-phosphate and acetaldehyde from 2-deoxy-alpha-D-ribose 1-phosphate
Step 2 of 2: deoxyribose-phosphate aldolase (EC 4.1.2.4). Genes: deoC (CcarbDRAFT_1628, C6PS61)
  2-deoxy-D-ribose 5-phosphate = D-glyceraldehyde 3-phosphate + acetaldehyde [RHEA:12821]
